Organism: Cucumis sativus L.
Source: MapMan bin assignment (PLAZA 5.0)

Chaperone (2):
CsaV3_6G009840, CsaV3_7G002290

MapMan bin: Protein translocation > chloroplast > outer envelope insertion system
Identifier: 23.1.1
Parent bin: Protein translocation > chloroplast
Child terms with annotated genes: Protein translocation > chloroplast > outer envelope insertion system > chaperone (AKR2) (2)
